RNA biosynthesis > RNA polymerase II-dependent transcription > transcription co-activation > MEDIATOR complex > head module > component MED17
Brassica rapa, MapMan bin assignment (PLAZA 5.0)

Identifier: 15.3.4.4.1.4
Parent bin: RNA biosynthesis > RNA polymerase II-dependent transcription > transcription co-activation > MEDIATOR complex > head module

Genes assigned to this bin (1):
- BraA03t10303Z
